A KEGG organism pathway
Organism: Alexandromys fortis (reed vole) (Eukaryotes > Animals > Mammals > Rodents)
Derived from the reference map by orthology, which does not show that the pathway is active here.

[Genes]
- Get3 (126487699): ATPase GET3 [K01551; EC 7.3.2.7, 7.3.-.-]
- Srp14 (126494818): signal recognition particle subunit SRP14 [K03104]
- 126499584: signal recognition particle 54 kDa protein isoform X1 [K03106; EC 3.6.5.4]
- Srp68 (126500378): signal recognition particle subunit SRP68 [K03107]
- Srp9 (126502220): signal recognition particle subunit SRP9 [K03109]
- Oxa1l (126490925): YidC/Oxa1 family membrane protein insertase [K03217]
- 126494486: protein transport protein Sec61 subunit gamma [K07342]
- 126497565: protein transport protein Sec61 subunit gamma [K07342]
- Sec61g (126500942): protein transport protein Sec61 subunit gamma isoform X1 [K07342]
- 126502750: protein transport protein Sec61 subunit gamma-like [K07342]
- 126504330: protein transport protein Sec61 subunit gamma-like [K07342]
- 126508431: protein transport protein Sec61 subunit gamma-like [K07342]
- 126508858: protein transport protein Sec61 subunit gamma-like [K07342]
- 126514984: protein transport protein Sec61 subunit gamma-like [K07342]
- 126515087: protein transport protein Sec61 subunit gamma-like [K07342]
- 126515123: protein transport protein Sec61 subunit gamma-like [K07342]
- Sec61b (126509851): protein transport protein Sec61 subunit beta [K09481]
- Hspa5 (126513346): endoplasmic reticulum chaperone BiP [K09490; EC 5.6.1.10]
- Sec63 (126487639): translocation protein SEC63 [K09540]
- Immp1l (126504618): mitochondrial inner membrane protease subunit 1 [K09647; EC 3.4.21.-]
- Immp2l (126511519): mitochondrial inner membrane protease subunit 2 [K09648; EC 3.4.21.-]
- Sec61a2 (126506780): protein transport protein Sec61 subunit alpha [K10956]
- Sec61a1 (126515612): protein transport protein Sec61 subunit alpha [K10956]
- Sec62 (126492694): translocation protein SEC62 [K12275]
- Spcs1 (126511165): signal peptidase complex subunit 1 [K12946; EC 3.4.-.-]
- Spcs2 (126508916): signal peptidase complex subunit 2 [K12947; EC 3.4.-.-]
- Sec11a (126508642): signal peptidase complex catalytic subunit SEC11A [K13280; EC 3.4.21.89]
- Sec11c (126511107): signal peptidase complex catalytic subunit SEC11C [K13280; EC 3.4.21.89]
- Srpra (126487317): signal recognition particle receptor subunit alpha [K13431]
- Sgta (126489293): small glutamine-rich tetratricopeptide repeat-containing protein alpha [K16365]
- Get1 (126513638): guided entry of tail-anchored proteins factor 1 [K22384]
- Get4 (126514364): Golgi to ER traffic protein 4 homolog isoform X1 [K23387]
- Ubl4a (126490251): ubiquitin-like protein 4A [K23388]
- Ubl4b (126491899): ubiquitin-like protein 4B [K23388]
- Bag6 (126494866): large proline-rich protein BAG6 [K23390]
- Tmem208 (126502770): SRP-independent targeting protein 2 [K27164]

This pathway is Protein export - Alexandromys fortis (reed vole).
KEGG pathway mfot03060
Class: Genetic Information Processing > Folding, sorting and degradation
